Quorum sensing - Ruminococcus sp. SR1/5
KEGG pathway rum02024
Organism: Ruminococcus sp. SR1/5 (Prokaryotes > Bacteria > Clostridia > Ruminococcus)
The steps and any description are KEGG's general ones. This genome's genes are matched to them by orthology.
Only part of this genome's gene assignments is listed here.
Class: Cellular Processes > Cellular community - prokaryotes

Interactions and regulation (reference wiring, genes placed by orthology):
  Key: -> activation, -| inhibition, => induced expression, =| repressed expression, --- binding, -+- dissociation, ..> indirect effect, -/- lost interaction, ... state change.
  CK1_06130 [luxS] is linked to R-THMF (relation type not given)

Genes:
  CK1_33810: 3-deoxy-D-arabinoheptulosonate-7-phosphate synthase [K01626; EC 2.5.1.54]
  CK1_37660: anthranilate synthase, component I [K01657; EC 4.1.3.27]
  CK1_37650: anthranilate synthase, component II [K01658; EC 4.1.3.27]
  CK1_22330: branched-chain amino acid transport system ATP-binding protein [K01995]
  CK1_22320: branched-chain amino acid transport system ATP-binding protein [K01996]
  CK1_22350: branched-chain amino acid transport system permease protein [K01997]
  CK1_22360: branched-chain amino acid transport system substrate-binding protein [K01999]
  CK1_24290: protein translocase subunit secA [K03070; EC 7.4.2.8]
  CK1_13070: preprotein translocase subunit SecE [K03073]
  CK1_33090: preprotein translocase subunit SecY [K03076]
  CK1_11750: signal recognition particle protein [K03106; EC 3.6.5.4]
  CK1_11860: fused signal recognition particle receptor [K03110]
  CK1_35980: preprotein translocase subunit YajC [K03210]
  CK1_28150: YidC/Oxa1 family membrane protein insertase [K03217]
  CK1_06130: LuxS protein involved in autoinducer AI2 synthesis [K07173; EC 4.4.1.21]
  CK1_37130: two-component system, OmpR family, KDP operon response regulator KdpE [K07667]
  CK1_02050: two-component system, response regulator, stage 0 sporulation protein A [K07699]
  CK1_21000: bacterial/archaeal transporter family-2 protein [K09936]
  CK1_04860: riboflavin biosynthesis protein RibD [K11752; EC 3.5.4.26, 1.1.1.193]
  CK1_04430: SecD/SecF fusion protein [K12257]
  CK1_37080: Signal transduction histidine kinase [K20487; EC 2.7.13.3]
  CK1_37030: lantibiotic transport system ATP-binding protein [K20490]
  CK1_37040: lantibiotic transport system permease protein [K20491]
  CK1_37050: lantibiotic transport system permease protein [K20492]
